Organism: Theobroma cacao
Source: PlantRegMap
Method: promoter scan with the factor's binding motif, no further support

Genes with the motif in their promoter (367):
Thecc1EG007129, Thecc1EG020636, Thecc1EG008018, Thecc1EG020356, Thecc1EG017032, Thecc1EG014535, Thecc1EG017203, Thecc1EG044633, Thecc1EG037232, Thecc1EG022727, Thecc1EG037816, Thecc1EG022283, Thecc1EG013952, Thecc1EG033996, Thecc1EG031880, Thecc1EG025283, Thecc1EG004702, Thecc1EG027460, Thecc1EG006126, Thecc1EG012077, Thecc1EG021303, Thecc1EG029683, Thecc1EG042773, Thecc1EG026643, Thecc1EG026148,
Thecc1EG011395, Thecc1EG030044, Thecc1EG027548, Thecc1EG038296, Thecc1EG013992, Thecc1EG042279, Thecc1EG029828, Thecc1EG046722, Thecc1EG042157, Thecc1EG008818, Thecc1EG042461, Thecc1EG002398, Thecc1EG022891, Thecc1EG002532, Thecc1EG016675, Thecc1EG036847, Thecc1EG037694, Thecc1EG006799, Thecc1EG024420, Thecc1EG011461, Thecc1EG032049, Thecc1EG021754, Thecc1EG005354, Thecc1EG029470, Thecc1EG004628,
Thecc1EG029893, Thecc1EG029291, Thecc1EG003975, Thecc1EG015298, Thecc1EG025656, Thecc1EG006575, Thecc1EG007000, Thecc1EG047086, Thecc1EG014095, Thecc1EG006973, Thecc1EG033453, Thecc1EG022284, Thecc1EG026117, Thecc1EG004777, Thecc1EG000251, Thecc1EG014402, Thecc1EG021546, Thecc1EG030074, Thecc1EG034131, Thecc1EG016110, Thecc1EG011482, Thecc1EG004218, Thecc1EG017190, Thecc1EG041497, Thecc1EG041874,
Thecc1EG033339, Thecc1EG032623, Thecc1EG038367, Thecc1EG006283, Thecc1EG040623, Thecc1EG011580, Thecc1EG016402, Thecc1EG047053, Thecc1EG006967, Thecc1EG000024, Thecc1EG040040, Thecc1EG043377, Thecc1EG041636, Thecc1EG006975, Thecc1EG022061, Thecc1EG007258, Thecc1EG026904, Thecc1EG028835, Thecc1EG035702, Thecc1EG005931, Thecc1EG034657, Thecc1EG022980, Thecc1EG040332, Thecc1EG043753, Thecc1EG033865,
Thecc1EG020306, Thecc1EG005513, Thecc1EG002289, Thecc1EG038216, Thecc1EG004086, Thecc1EG030492, Thecc1EG020254, Thecc1EG011759, Thecc1EG002124, Thecc1EG022050, Thecc1EG021756, Thecc1EG013401, Thecc1EG015282, Thecc1EG000647, Thecc1EG016621, Thecc1EG000787, Thecc1EG014863, Thecc1EG000399, Thecc1EG003868, Thecc1EG007564, Thecc1EG039928, Thecc1EG041611, Thecc1EG043125, Thecc1EG042616, Thecc1EG009743,
Thecc1EG009956, Thecc1EG018337, Thecc1EG020040, Thecc1EG008374, Thecc1EG040408, Thecc1EG024726, Thecc1EG008269, Thecc1EG041801, Thecc1EG035808, Thecc1EG029986, Thecc1EG018554, Thecc1EG020659, Thecc1EG039208, Thecc1EG020491, Thecc1EG006803, Thecc1EG037910, Thecc1EG030640, Thecc1EG005022, Thecc1EG014572, Thecc1EG021929, Thecc1EG017100, Thecc1EG007935, Thecc1EG033898, Thecc1EG005599, Thecc1EG011462,
Thecc1EG032454, Thecc1EG038930, Thecc1EG037108, Thecc1EG030873, Thecc1EG002756, Thecc1EG012069, Thecc1EG029290, Thecc1EG034909, Thecc1EG011775, Thecc1EG045526, Thecc1EG024366, Thecc1EG023366, Thecc1EG042224, Thecc1EG019781, Thecc1EG015706, Thecc1EG007659, Thecc1EG038254, Thecc1EG031908, Thecc1EG016408, Thecc1EG040763, Thecc1EG045889, Thecc1EG020958, Thecc1EG019773, Thecc1EG001127, Thecc1EG036793,
Thecc1EG044731, Thecc1EG021642, Thecc1EG034261, Thecc1EG004210, Thecc1EG045595, Thecc1EG037154, Thecc1EG045276, Thecc1EG016961, Thecc1EG011634, Thecc1EG004202, Thecc1EG021385, Thecc1EG032015, Thecc1EG015172, Thecc1EG014439, Thecc1EG025532, Thecc1EG026967, Thecc1EG033841, Thecc1EG027681, Thecc1EG008184, Thecc1EG016198, Thecc1EG037233, Thecc1EG004450, Thecc1EG029353, Thecc1EG041658, Thecc1EG021706,
Thecc1EG039403, Thecc1EG044595, Thecc1EG033981, Thecc1EG020901, Thecc1EG010659, Thecc1EG014978, Thecc1EG034575, Thecc1EG041796, Thecc1EG021549, Thecc1EG042242, Thecc1EG008716, Thecc1EG047031, Thecc1EG011288, Thecc1EG041375, Thecc1EG016401, Thecc1EG018319, Thecc1EG037390, Thecc1EG037626, Thecc1EG006817, Thecc1EG004062, Thecc1EG042390, Thecc1EG011750, Thecc1EG035643, Thecc1EG004530, Thecc1EG031647,
Thecc1EG011583, Thecc1EG032095, Thecc1EG017257, Thecc1EG010274, Thecc1EG000307, Thecc1EG020039, Thecc1EG034740, Thecc1EG004361, Thecc1EG043950, Thecc1EG024781, Thecc1EG031351, Thecc1EG014670, Thecc1EG013400, Thecc1EG029512, Thecc1EG004362, Thecc1EG040821, Thecc1EG027098, Thecc1EG038441, Thecc1EG021937, Thecc1EG012262, Thecc1EG027050, Thecc1EG025347, Thecc1EG034885, Thecc1EG007783, Thecc1EG001027,
Thecc1EG042300, Thecc1EG027060, Thecc1EG021053, Thecc1EG001812, Thecc1EG021967, Thecc1EG040090, Thecc1EG043454, Thecc1EG001405, Thecc1EG015544, Thecc1EG008373, Thecc1EG012595, Thecc1EG000406, Thecc1EG022993, Thecc1EG001294, Thecc1EG014277, Thecc1EG018687, Thecc1EG036223, Thecc1EG013011, Thecc1EG037155, Thecc1EG034357, Thecc1EG031497, Thecc1EG025562, Thecc1EG003955, Thecc1EG031295, Thecc1EG009598,
Thecc1EG016881, Thecc1EG030441, Thecc1EG026537, Thecc1EG022925, Thecc1EG030166, Thecc1EG030360, Thecc1EG041624, Thecc1EG041875, Thecc1EG019599, Thecc1EG029682, Thecc1EG000987, Thecc1EG023744, Thecc1EG002762, Thecc1EG017189, Thecc1EG015467, Thecc1EG023846, Thecc1EG031352, Thecc1EG030855, Thecc1EG022566, Thecc1EG007130, Thecc1EG016954, Thecc1EG040966, Thecc1EG022211, Thecc1EG042618, Thecc1EG017045,
Thecc1EG011234, Thecc1EG032113, Thecc1EG036022, Thecc1EG035158, Thecc1EG021815, Thecc1EG038424, Thecc1EG034481, Thecc1EG042973, Thecc1EG007094, Thecc1EG042135, Thecc1EG021166, Thecc1EG022075, Thecc1EG027014, Thecc1EG036794, Thecc1EG028313, Thecc1EG019753, Thecc1EG031938, Thecc1EG016580, Thecc1EG011265, Thecc1EG026905, Thecc1EG027488, Thecc1EG037951, Thecc1EG025852, Thecc1EG001643, Thecc1EG006574,
Thecc1EG011241, Thecc1EG021358, Thecc1EG001150, Thecc1EG014119, Thecc1EG016552, Thecc1EG007681, Thecc1EG012656, Thecc1EG031884, Thecc1EG007746, Thecc1EG015894, Thecc1EG004805, Thecc1EG027402, Thecc1EG003990, Thecc1EG014321, Thecc1EG034043, Thecc1EG015155, Thecc1EG042264, Thecc1EG035734, Thecc1EG000988, Thecc1EG024725, Thecc1EG030225, Thecc1EG028032, Thecc1EG041593, Thecc1EG034367, Thecc1EG015446,
Thecc1EG008614, Thecc1EG042997, Thecc1EG005709, Thecc1EG029276, Thecc1EG034141, Thecc1EG010087, Thecc1EG016607, Thecc1EG026303, Thecc1EG029193, Thecc1EG040407, Thecc1EG037546, Thecc1EG011917, Thecc1EG007664, Thecc1EG020635, Thecc1EG029020, Thecc1EG041939, Thecc1EG034169

Regulon: Thecc1EG022853 targets
